Organism: Actinacidiphila paucisporea. Proteins placed by automatic annotation (unreviewed entries).

Sub-pathway: L-methionine from S-methyl-5-thio-alpha-D-ribose 1-phosphate
Step 1 of 6: S-methyl-5-thioribose-1-phosphate isomerase (EC 5.3.1.23). Genes: mtnA (SAMN05216499_1024, A0A1M6W5T7)
  5-(methylsulfanyl)-alpha-D-ribose 1-phosphate = 5-(methylsulfanyl)-D-ribulose 1-phosphate [RHEA:19989]

Pathway: L-methionine biosynthesis via salvage pathway (amino-acid biosynthesis) in Actinacidiphila paucisporea.
